L-valine degradation in Streptomyces mexicanus

Class: Amino-acid degradation. Proteins placed by automatic annotation (unreviewed entries).

Member: valine dehydrogenase (NAD(+)) (EC 1.4.1.23). Genes: H1R13_12370 (A0A7X1HZH5)
  L-valine + NAD(+) + H2O = 3-methyl-2-oxobutanoate + NH4(+) + NADH + H(+) [RHEA:30763]
